Organism: Oryza brachyantha
Source: MapMan bin assignment (PLAZA 5.0)

Genes assigned to this bin (2):
- LOC102702441 (ribonuclease TUDOR 1-like)
- LOC102701539 (ribonuclease TUDOR 1-like)

MapMan bin: RNA processing > mRNA sequestration > ribonuclease (TSN)
Identifier: 16.8.5
Parent bin: RNA processing > mRNA sequestration
